# Steroid biosynthesis - Cervus canadensis (wapiti)
KEGG pathway ccad00100
Organism: Cervus canadensis (wapiti) (Eukaryotes > Animals > Mammals > Artiodactyla)
Genes are placed on KEGG's reference pathway by orthology. The organism may not use every step.
Class: Metabolism > Lipid metabolism

[Cholesterol biosynthesis, FPP => cholesterol (module M00101, complete in this genome)]
Step 1: trans,trans-Farnesyl diphosphate => Presqualene diphosphate. 2 trans,trans-Farnesyl diphosphate <=> Diphosphate + Presqualene diphosphate (R00702, EC 2.5.1.21). Catalysed by farnesyl-diphosphate farnesyltransferase: FDFT1 (122452913).
Step 2: Presqualene diphosphate => Squalene. Presqualene diphosphate + NADPH + H+ <=> Diphosphate + Squalene + NADP+ (R02872, EC 2.5.1.21). Catalysed by farnesyl-diphosphate farnesyltransferase: FDFT1.
Step 3: Squalene => (S)-2,3-Epoxysqualene. Squalene + Oxygen + [Reduced NADPH---hemoprotein reductase] <=> (S)-2,3-Epoxysqualene + [Oxidized NADPH---hemoprotein reductase] + H2O (R02874, EC 1.14.14.17). Catalysed by squalene monooxygenase: SQLE (122450914).
Step 4: (S)-2,3-Epoxysqualene <=> Lanosterol (R03199, EC 5.4.99.7). Catalysed by lanosterol synthase: LSS (122445445).
Step 5: Lanosterol => 4,4-Dimethyl-5alpha-cholesta-8,14,24-trien-3beta-ol. Lanosterol + 3 [Reduced NADPH---hemoprotein reductase] + 3 Oxygen <=> 4,4-Dimethyl-5alpha-cholesta-8,14,24-trien-3beta-ol + Formate + 3 [Oxidized NADPH---hemoprotein reductase] + 4 H2O (R05640, EC 1.14.14.154). Catalysed by sterol 14alpha-demethylase: 122438080.
Step 6: 4,4-Dimethyl-5alpha-cholesta-8,14,24-trien-3beta-ol => 14-Demethyllanosterol. 14-Demethyllanosterol + NADP+ <=> 4,4-Dimethyl-5alpha-cholesta-8,14,24-trien-3beta-ol + NADPH + H+ (R05639, EC 1.3.1.70). Catalysed by Delta14-sterol reductase: TM7SF2 (122430613); Delta14-sterol reductase (lamin-B receptor): LBR (122452149).
Step 7: 14-Demethyllanosterol => 4alpha-Methylzymosterol-4-carboxylate. 14-Demethyllanosterol + 6 Ferrocytochrome b5 + 3 Oxygen + 6 H+ <=> 4alpha-Methylzymosterol-4-carboxylate + 6 Ferricytochrome b5 + 4 H2O (R07509, EC 1.14.18.9). Catalysed by methylsterol monooxygenase: MSMO1 (122451219).
Step 8: 4alpha-Methylzymosterol-4-carboxylate => 3-Keto-4-methylzymosterol. 4alpha-Methylzymosterol-4-carboxylate + NADP+ <=> 3-Keto-4-methylzymosterol + NADPH + H+ + CO2 (R07494, EC 1.1.1.170). Catalysed by sterol-4alpha-carboxylate 3-dehydrogenase (decarboxylating): NSDHL (122435188).
Step 9: 3-Keto-4-methylzymosterol => 4alpha-Methylzymosterol. 3-Keto-4-methylzymosterol + NADPH + H+ <=> 4alpha-Methylzymosterol + NADP+ (R07495, EC 1.1.1.270). Catalysed by 17beta-estradiol 17-dehydrogenase / 3beta-hydroxysteroid 3-dehydrogenase: 122432561, HSD17B7 (122429981).
Step 10: 4alpha-Methylzymosterol => 4alpha-Carboxy-5alpha-cholesta-8,24-dien-3beta-ol. 4alpha-Methylzymosterol + 6 Ferrocytochrome b5 + 3 Oxygen + 6 H+ <=> 4alpha-Carboxy-5alpha-cholesta-8,24-dien-3beta-ol + 6 Ferricytochrome b5 + 4 H2O (R12403, EC 1.14.18.9). Catalysed by methylsterol monooxygenase: MSMO1.
Step 11: 4alpha-Carboxy-5alpha-cholesta-8,24-dien-3beta-ol => Zymosterone. 4alpha-Carboxy-5alpha-cholesta-8,24-dien-3beta-ol + NADP+ <=> Zymosterone + NADPH + H+ + CO2 (R12404, EC 1.1.1.170). Catalysed by sterol-4alpha-carboxylate 3-dehydrogenase (decarboxylating): NSDHL.
Step 12: Zymosterone => Zymosterol. Zymosterone + NADPH + H+ <=> Zymosterol + NADP+ (R12405, EC 1.1.1.270). Catalysed by 17beta-estradiol 17-dehydrogenase / 3beta-hydroxysteroid 3-dehydrogenase: 122432561, HSD17B7.
Step 13: Zymosterol <=> 5alpha-Cholest-8-en-3beta-ol. Zymosterol + NADPH + H+ <=> 5alpha-Cholest-8-en-3beta-ol + NADP+ (R07498, EC 1.3.1.72). Catalysed by Delta24-sterol reductase: DHCR24 (122436926).
Step 14: 5alpha-Cholest-8-en-3beta-ol => Lathosterol. Lathosterol <=> 5alpha-Cholest-8-en-3beta-ol (R03353, EC 5.3.3.5). Catalysed by cholestenol Delta-isomerase: EBP (122434507).
Step 15: Lathosterol => 7-Dehydrocholesterol. Lathosterol + 2 Ferrocytochrome b5 + Oxygen + 2 H+ <=> 7-Dehydrocholesterol + 2 Ferricytochrome b5 + 2 H2O (R07215, EC 1.14.19.20). Catalysed by Delta7-sterol 5-desaturase: SC5D (122449770).
Step 16: 7-Dehydrocholesterol => Cholesterol. Cholesterol + NAD+ <=> 7-Dehydrocholesterol + NADH + H+ (R01451, EC 1.3.1.21). Catalysed by 7-dehydrocholesterol reductase: DHCR7 (122431047). Alternatively: Cholesterol + NADP+ <=> 7-Dehydrocholesterol + NADPH + H+ (R01456, EC 1.3.1.21). Catalysed by 7-dehydrocholesterol reductase: DHCR7.

[Cholecalciferol biosynthesis (module M00103, complete in this genome)]
Step 1: 7-Dehydrocholesterol => Vitamin D3. 7-Dehydrocholesterol + hn <=> Vitamin D3 (R03311). Non-enzymatic.
Step 2: Vitamin D3 => Calcidiol. Calcidiol + [Oxidized NADPH---hemoprotein reductase] + H2O <=> Vitamin D3 + [Reduced NADPH---hemoprotein reductase] + Oxygen (R03611, EC 1.14.14.24). Catalysed by vitamin D 25-hydroxylase: 122450097.
Step 3: Calcidiol => Calcitriol. Calcidiol + 2 Reduced adrenal ferredoxin + 2 H+ + Oxygen <=> Calcitriol + Oxidized adrenal ferredoxin + H2O (R03610, EC 1.14.15.18). Catalysed by calcidiol 1-monooxygenase (25-hydroxyvitamin D3 1alpha-hydroxylase): 122427212.

[Further reactions]
Obtusifoliol => 4alpha-Methyl-5alpha-ergosta-8,14,24(28)-trien-3beta-ol. Obtusifoliol + 3 [Reduced NADPH---hemoprotein reductase] + 3 Oxygen <=> 4alpha-Methyl-5alpha-ergosta-8,14,24(28)-trien-3beta-ol + Formate + 3 [Oxidized NADPH---hemoprotein reductase] + 4 H2O (R05731, EC 1.14.14.154). Catalysed by sterol 14alpha-demethylase: 122438080.
4alpha-Methyl-5alpha-ergosta-8,14,24(28)-trien-3beta-ol => 4alpha-Methylfecosterol. 4alpha-Methyl-5alpha-ergosta-8,14,24(28)-trien-3beta-ol + NADPH + H+ <=> 4alpha-Methylfecosterol + NADP+ (R07483, EC 1.3.1.70). Catalysed by Delta14-sterol reductase: TM7SF2.
4alpha-Methylfecosterol <=> 24-Methylenelophenol (R07484, EC 5.3.3.5). Catalysed by cholestenol Delta-isomerase: EBP.
Delta7-Avenasterol => 5-Dehydroavenasterol. Delta7-Avenasterol + 2 Ferrocytochrome b5 + Oxygen + 2 H+ <=> 5-Dehydroavenasterol + 2 Ferricytochrome b5 + 2 H2O (R07486, EC 1.14.19.20). Catalysed by Delta7-sterol 5-desaturase: SC5D.
5-Dehydroavenasterol <=> Isofucosterol (R07487, EC 1.3.1.21). Catalysed by 7-dehydrocholesterol reductase: DHCR7.
Isofucosterol => beta-Sitosterol. Isofucosterol + NADPH + H+ <=> beta-Sitosterol + NADP+ (R07488, EC 1.3.1.-). Catalysed by Delta24-sterol reductase: DHCR24.
Episterol => 5-Dehydroepisterol. Episterol + 2 Ferrocytochrome b5 + Oxygen + 2 H+ <=> 5-Dehydroepisterol + 2 Ferricytochrome b5 + 2 H2O (R07491, EC 1.14.19.20). Catalysed by Delta7-sterol 5-desaturase: SC5D.
5-Dehydroepisterol <=> 24-Methylenecholesterol (R07492, EC 1.3.1.21). Catalysed by 7-dehydrocholesterol reductase: DHCR7.
24-Methylenecholesterol => Campesterol. 24-Methylenecholesterol + NADPH + H+ <=> Campesterol + NADP+ (R07493, EC 1.3.1.-). Catalysed by Delta24-sterol reductase: DHCR24.
Episterol => 5,7,24(28)-Ergostatrienol. Episterol + 2 Ferrocytochrome b5 + Oxygen + 2 H+ <=> 5,7,24(28)-Ergostatrienol + 2 Ferricytochrome b5 + 2 H2O (R07505). Catalysed by Delta7-sterol 5-desaturase: SC5D.
24-Methylenecholesterol => 24-epi-Campesterol. 24-Methylenecholesterol + NADPH + H+ <=> 24-epi-Campesterol + NADP+ (R11096, EC 1.3.1.-). Catalysed by Delta24-sterol reductase: DHCR24.
Lanosterol <=> 24,25-Dihydrolanosterol. Lanosterol + NADPH + H+ <=> 24,25-Dihydrolanosterol + NADP+ (R03689, EC 1.3.1.72). Catalysed by Delta24-sterol reductase: DHCR24.
Lanosterol => 4,4-Dimethyl-5alpha-cholesta-8,14,24-trien-3beta-ol. Lanosterol + 6 Reduced ferredoxin + 6 H+ + 3 Oxygen <=> 4,4-Dimethyl-5alpha-cholesta-8,14,24-trien-3beta-ol + Formate + 6 Oxidized ferredoxin + 4 H2O (R12323, EC 1.14.15.36). Catalysed by sterol 14alpha-demethylase: 122438080.
14-Demethyllanosterol <=> 4,4-Dimethyl-5alpha-cholesta-8-en-3beta-ol. 14-Demethyllanosterol + NADPH + H+ <=> 4,4-Dimethyl-5alpha-cholesta-8-en-3beta-ol + NADP+ (R07499, EC 1.3.1.72). Catalysed by Delta24-sterol reductase: DHCR24.
Zymosterol <=> 5alpha-Cholesta-7,24-dien-3beta-ol (R04804, EC 5.3.3.5). Catalysed by cholestenol Delta-isomerase: EBP.
7-Dehydrodesmosterol <=> 7-Dehydrocholesterol. 7-Dehydrodesmosterol + NADPH + H+ <=> 7-Dehydrocholesterol + NADP+ (R07507, EC 1.3.1.72). Catalysed by Delta24-sterol reductase: DHCR24.
Lathosterol <=> 5alpha-Cholesta-7,24-dien-3beta-ol. Lathosterol + NADP+ <=> 5alpha-Cholesta-7,24-dien-3beta-ol + NADPH + H+ (R05703, EC 1.3.1.72). Catalysed by Delta24-sterol reductase: DHCR24.
Cholesterol <=> Desmosterol. Cholesterol + NADP+ <=> Desmosterol + H+ + NADPH (R01457, EC 1.3.1.72). Catalysed by Delta24-sterol reductase: DHCR24.
Cholesterol <=> Cholesterol ester. Acyl-CoA + Cholesterol <=> CoA + Cholesterol ester (R01461, EC 2.3.1.26). Catalysed by sterol O-acyltransferase: SOAT1 (122452089), SOAT2 (122427255).
Cholesterol ester => Cholesterol. Cholesterol ester + H2O <=> Cholesterol + Fatty acid (R01462, EC 3.1.1.13). Catalysed by lysosomal acid lipase/cholesteryl ester hydrolase: LIPA (122446176); bile salt-stimulated lipase: CEL (122442305).
Calcidiol => Secalciferol. Calcidiol + 2 Reduced adrenal ferredoxin + 2 H+ + Oxygen <=> Secalciferol + 2 Oxidized adrenal ferredoxin + H2O (R09516, EC 1.14.15.16). Catalysed by vitamin D3 24-hydroxylase: 122448475.
Calcitriol => Calcitetrol. Calcitriol + 2 Reduced adrenal ferredoxin + 2 H+ + Oxygen <=> Calcitetrol + 2 Oxidized adrenal ferredoxin + H2O (R09515, EC 1.14.15.16). Catalysed by vitamin D3 24-hydroxylase: 122448475.

[Modules complete in this genome]
Cholecalciferol biosynthesis (M00103)
Cholesterol biosynthesis, FPP => cholesterol (M00101)
